A KEGG organism pathway
Organism: Staphylococcus simiae (Prokaryotes > Bacteria > Bacilli > Staphylococcus)
Derived from the reference map by orthology, which does not show that the pathway is active here.

## Reaction sequence 1
1. alpha-D-Glucose => alpha-D-Glucose 6-phosphate. ATP + alpha-D-Glucose <=> ADP + alpha-D-Glucose 6-phosphate (R01786, EC 2.7.1.2). Catalysed by glucokinase: glcK (SAMEA4384339_1438).
2. alpha-D-Glucose 6-phosphate <=> D-Fructose 6-phosphate (R13199, EC 5.3.1.9). Catalysed by glucose-6-phosphate isomerase: pgi (SAMEA4384339_0819).
3. D-Fructose 6-phosphate => D-Fructose 1,6-bisphosphate. ATP + D-Fructose 6-phosphate <=> ADP + D-Fructose 1,6-bisphosphate (R00756, EC 2.7.1.11). Catalysed by 6-phosphofructokinase 1: pfkA (SAMEA4384339_1581).
4. D-Fructose 1,6-bisphosphate <=> Glycerone phosphate + D-Glyceraldehyde 3-phosphate (R01068, EC 4.1.2.13). Catalysed by fructose-bisphosphate aldolase, class I: fda (SAMEA4384339_2409); fructose-bisphosphate aldolase, class II: fba (SAMEA4384339_1960).
5. Glycerone phosphate <=> D-Glyceraldehyde 3-phosphate. D-Glyceraldehyde 3-phosphate <=> Glycerone phosphate (R01015, EC 5.3.1.1). Catalysed by triosephosphate isomerase (TIM): tpiA (SAMEA4384339_0730).
6. D-Glyceraldehyde 3-phosphate <=> 3-Phospho-D-glyceroyl phosphate. D-Glyceraldehyde 3-phosphate + Orthophosphate + NAD+ <=> 3-Phospho-D-glyceroyl phosphate + NADH + H+ (R01061, EC 1.2.1.12, 1.2.1.59). Catalysed by glyceraldehyde 3-phosphate dehydrogenase (phosphorylating): gap (SAMEA4384339_0728); glyceraldehyde-3-phosphate dehydrogenase (NAD(P)+) (phosphorylating): gapA2 (SAMEA4384339_1570). Alternatively: D-Glyceraldehyde 3-phosphate + Orthophosphate + NADP+ <=> 3-Phospho-D-glyceroyl phosphate + NADPH + H+ (R01063, EC 1.2.1.59). Catalysed by glyceraldehyde-3-phosphate dehydrogenase (NAD(P)+) (phosphorylating): gapA2.
7. 3-Phospho-D-glyceroyl phosphate <=> 3-Phospho-D-glycerate. ATP + 3-Phospho-D-glycerate <=> ADP + 3-Phospho-D-glyceroyl phosphate (R01512, EC 2.7.2.3). Catalysed by phosphoglycerate kinase: pgk (SAMEA4384339_0729).
8. 3-Phospho-D-glycerate <=> 2-Phospho-D-glycerate. 2-Phospho-D-glycerate <=> 3-Phospho-D-glycerate (R01518, EC 5.4.2.11, 5.4.2.12). Catalysed by 2,3-bisphosphoglycerate-dependent phosphoglycerate mutase: pgm_2 (SAMEA4384339_2251), cobC_1 (SAMEA4384339_0331); 2,3-bisphosphoglycerate-independent phosphoglycerate mutase: pgm_1 (SAMEA4384339_0731).
9. 2-Phospho-D-glycerate <=> Phosphoenolpyruvate. 2-Phospho-D-glycerate <=> Phosphoenolpyruvate + H2O (R00658, EC 4.2.1.11). Catalysed by enolase 1/2/3: eno (SAMEA4384339_0732).
10. Phosphoenolpyruvate => Pyruvate. ATP + Pyruvate <=> ADP + Phosphoenolpyruvate (R00200, EC 2.7.1.40). Catalysed by pyruvate kinase: pykA (SAMEA4384339_1580).

## Reaction sequence 2
1. Oxaloacetate => Phosphoenolpyruvate. ATP + Oxaloacetate <=> ADP + Phosphoenolpyruvate + CO2 (R00341, EC 4.1.1.49). Catalysed by phosphoenolpyruvate carboxykinase (ATP): pckA (SAMEA4384339_1668).
2. Phosphoenolpyruvate <=> 2-Phospho-D-glycerate. Reaction R00658 (eno), as in step 9 of reaction sequence 1.
3. 2-Phospho-D-glycerate <=> 3-Phospho-D-glycerate. Reaction R01518 (pgm_2, cobC_1, pgm_1), as in step 8 of reaction sequence 1.
4. 3-Phospho-D-glycerate <=> 3-Phospho-D-glyceroyl phosphate. Reaction R01512 (pgk), as in step 7 of reaction sequence 1.
5. 3-Phospho-D-glyceroyl phosphate <=> D-Glyceraldehyde 3-phosphate. Reaction R01061 (gap, gapA2), as in step 6 of reaction sequence 1. Alternatively: Reaction R01063 (gapA2), as in step 6 of reaction sequence 1.
6. D-Glyceraldehyde 3-phosphate <=> Glycerone phosphate. Reaction R01015 (tpiA), as in step 5 of reaction sequence 1.
7. Glycerone phosphate + D-Glyceraldehyde 3-phosphate <=> D-Fructose 1,6-bisphosphate. Reaction R01068 (fda, fba), as in step 4 of reaction sequence 1.
8. D-Fructose 1,6-bisphosphate => D-Fructose 6-phosphate. D-Fructose 1,6-bisphosphate + H2O <=> D-Fructose 6-phosphate + Orthophosphate (R00762, EC 3.1.3.11). Catalysed by fructose-1,6-bisphosphatase III: fbp (SAMEA4384339_2306).

## Reaction sequence 3
1. Pyruvate + Thiamin diphosphate => 2-(alpha-Hydroxyethyl)thiamine diphosphate. Pyruvate + Thiamin diphosphate <=> 2-(alpha-Hydroxyethyl)thiamine diphosphate + CO2 (R00014, EC 1.2.4.1). Catalysed by pyruvate dehydrogenase E1 component subunit alpha: pdhA (SAMEA4384339_1005); pyruvate dehydrogenase E1 component subunit beta: pdhB (SAMEA4384339_1006).
2. 2-(alpha-Hydroxyethyl)thiamine diphosphate + Enzyme N6-(lipoyl)lysine <=> [Dihydrolipoyllysine-residue acetyltransferase] S-acetyldihydrolipoyllysine + Thiamin diphosphate (R03270, EC 1.2.4.1). Catalysed by pyruvate dehydrogenase E1 component subunit alpha: pdhA; pyruvate dehydrogenase E1 component subunit beta: pdhB.
3. [Dihydrolipoyllysine-residue acetyltransferase] S-acetyldihydrolipoyllysine <=> Acetyl-CoA + Enzyme N6-(dihydrolipoyl)lysine. Acetyl-CoA + Enzyme N6-(dihydrolipoyl)lysine <=> CoA + [Dihydrolipoyllysine-residue acetyltransferase] S-acetyldihydrolipoyllysine (R02569, EC 2.3.1.12). Catalysed by pyruvate dehydrogenase E2 component (dihydrolipoyllysine-residue acetyltransferase): pdhC (SAMEA4384339_1007).
Alternative to steps 1-3: Pyruvate => Acetyl-CoA. Pyruvate + CoA + NAD+ <=> Acetyl-CoA + CO2 + NADH + H+ (R00209, EC 1.2.1.104). Catalysed by pyruvate dehydrogenase E1 component subunit alpha: pdhA; pyruvate dehydrogenase E1 component subunit beta: pdhB; dihydrolipoyl dehydrogenase: pdhD (SAMEA4384339_1008), SAMEA4384339_1410; pyruvate dehydrogenase E2 component (dihydrolipoyllysine-residue acetyltransferase): pdhC. Alternatively: 2 Reduced ferredoxin + Acetyl-CoA + CO2 + 2 H+ <=> 2 Oxidized ferredoxin + Pyruvate + CoA (R01196, EC 1.2.7.11). Catalysed by 2-oxoglutarate/2-oxoacid ferredoxin oxidoreductase subunit alpha: SAMEA4384339_1174; 2-oxoglutarate/2-oxoacid ferredoxin oxidoreductase subunit beta: porB (SAMEA4384339_1175).
4. Enzyme N6-(dihydrolipoyl)lysine <=> Enzyme N6-(lipoyl)lysine. Enzyme N6-(dihydrolipoyl)lysine + NAD+ <=> Enzyme N6-(lipoyl)lysine + NADH + H+ (R07618, EC 1.8.1.4). Catalysed by dihydrolipoyl dehydrogenase: pdhD, SAMEA4384339_1410.

## Further reactions
alpha-D-Glucose <=> beta-D-Glucose (R01602, EC 5.1.3.3). Catalysed by aldose 1-epimerase: galM (SAMEA4384339_2168).
beta-D-Glucose => beta-D-Glucose 6-phosphate. ATP + beta-D-Glucose <=> ADP + beta-D-Glucose 6-phosphate (R01600, EC 2.7.1.2). Catalysed by glucokinase: glcK.
alpha-D-Glucose 6-phosphate <=> beta-D-Glucose 6-phosphate (R02739, EC 5.3.1.9). Catalysed by glucose-6-phosphate isomerase: pgi.
alpha-D-Glucose 6-phosphate <=> beta-D-Fructose 6-phosphate (R02740, EC 5.3.1.9). Catalysed by glucose-6-phosphate isomerase: pgi.
Acetate => Acetyl-CoA. ATP + Acetate + CoA <=> AMP + Diphosphate + Acetyl-CoA (R00235, EC 6.2.1.1). Catalysed by acetyl-CoA synthetase: acsA (SAMEA4384339_1616), bclA (SAMEA4384339_2414).
Acetaldehyde <=> Acetate. Acetaldehyde + NAD+ + H2O <=> Acetate + NADH + H+ (R00710, EC 1.2.1.3). Catalysed by aldehyde dehydrogenase (NAD+): SAMEA4384339_1957, aldA (SAMEA4384339_0117).
(S)-Lactate <=> Pyruvate. (S)-Lactate + NAD+ <=> Pyruvate + NADH + H+ (R00703, EC 1.1.1.27). Catalysed by L-lactate dehydrogenase: ldh2 (SAMEA4384339_2400), lctE (SAMEA4384339_0193).
Ethanol <=> Acetaldehyde. Ethanol + NAD+ <=> Acetaldehyde + NADH + H+ (R00754, EC 1.1.1.1). Catalysed by acetaldehyde dehydrogenase / alcohol dehydrogenase: adhE (SAMEA4384339_0115).
D-Glucose 1-phosphate <=> alpha-D-Glucose 6-phosphate (R00959, EC 5.4.2.2). Catalysed by phosphoglucomutase: pgcA_2 (SAMEA4384339_0210).
D-Glucose => alpha-D-Glucose 6-phosphate. Protein N(pi)-phospho-L-histidine + D-Glucose <=> Protein histidine + alpha-D-Glucose 6-phosphate (R02738, EC 2.7.1.199). Catalysed by sugar PTS system EIIA component: crr (SAMEA4384339_1322); glucose PTS system EIICBA or EIICB component: glcB (SAMEA4384339_2340), ptsG (SAMEA4384339_0140).
Salicin => Salicin 6-phosphate. Protein N(pi)-phospho-L-histidine + Salicin <=> Protein histidine + Salicin 6-phosphate (R04394, EC 2.7.1.-). Catalysed by sugar PTS system EIIA component: crr.
Salicin 6-phosphate => beta-D-Glucose 6-phosphate. Salicin 6-phosphate + H2O <=> Salicyl alcohol + beta-D-Glucose 6-phosphate (R05134, EC 3.2.1.86). Catalysed by 6-phospho-beta-glucosidase: bglA (SAMEA4384339_0232).
Arbutin => Arbutin 6-phosphate. Protein N(pi)-phospho-L-histidine + Arbutin <=> Protein histidine + Arbutin 6-phosphate (R05132, EC 2.7.1.-). Catalysed by sugar PTS system EIIA component: crr.
Arbutin 6-phosphate => beta-D-Glucose 6-phosphate. Arbutin 6-phosphate + H2O <=> Hydroquinone + beta-D-Glucose 6-phosphate (R05133, EC 3.2.1.86). Catalysed by 6-phospho-beta-glucosidase: bglA.

Name of this pathway: Glycolysis / Gluconeogenesis - Staphylococcus simiae
KEGG pathway ssim00010
Class: Metabolism > Carbohydrate metabolism

## Modules complete in this genome
Glycolysis, core module involving three-carbon compounds (M00002)
Gluconeogenesis, oxaloacetate => fructose-6P (M00003)
Glycolysis (Embden-Meyerhof pathway), glucose => pyruvate (M00001)
Pyruvate oxidation, pyruvate => acetyl-CoA (M00307)
